A KEGG organism pathway
Organism: Methanogenium organophilum (Prokaryotes > Archaea > Methanobacteriota > Methanogenium)
The steps and any description are KEGG's general ones. This genome's genes are matched to them by orthology.

[Reactions]
- Sulfate <=> Adenylyl sulfate. ATP + Sulfate <=> Diphosphate + Adenylyl sulfate (R00529, EC 2.7.7.4). Catalysed by sulfate adenylyltransferase subunit 1: OU421_12510; sulfate adenylyltransferase subunit 2: OU421_12515.
- 3'-Phosphoadenylyl sulfate => Sulfite. Thioredoxin + 3'-Phosphoadenylyl sulfate <=> Thioredoxin disulfide + Sulfite + Adenosine 3',5'-bisphosphate (R02021, EC 1.8.4.8). Catalysed by phosphoadenosine phosphosulfate reductase: OU421_00990.

[Other genes on the map]
- OU421_02910: ABC transporter substrate-binding protein [K15553]
- OU421_02915: ABC transporter permease [K15554]
- OU421_02920: ABC transporter ATP-binding protein [K15555; EC 7.6.2.14]

The pathway described above: Sulfur metabolism - Methanogenium organophilum
KEGG pathway mou00920
Class: Metabolism > Energy metabolism
